A KEGG organism pathway
Organism: Lentilactobacillus kefiri (Prokaryotes > Bacteria > Bacilli > Lentilactobacillus)
Derived from the reference map by orthology, which does not show that the pathway is active here.

Reactions
  Phosphatidate => CDP-diacylglycerol. CTP + Phosphatidate <=> Diphosphate + CDP-diacylglycerol (R01799, EC 2.7.7.41). Catalysed by phosphatidate cytidylyltransferase: DNL43_09380.
  1,2-Diacyl-sn-glycerol => Phosphatidate. ATP + 1,2-Diacyl-sn-glycerol <=> ADP + Phosphatidate (R02240, EC 2.7.1.107). Catalysed by diacylglycerol kinase (ATP): DNL43_00850.
  sn-Glycero-3-phosphocholine => sn-Glycerol 3-phosphate + Choline. sn-Glycero-3-phosphocholine + H2O <=> Choline + sn-Glycerol 3-phosphate (R01030, EC 3.1.4.46). Catalysed by glycerophosphoryl diester phosphodiesterase: DNL43_05720, DNL43_08895, DNL43_10310.
  sn-Glycerol 3-phosphate <=> Glycerone phosphate. sn-Glycerol 3-phosphate + NAD+ <=> Glycerone phosphate + NADH + H+ (R00842, EC 1.1.1.94). Catalysed by glycerol-3-phosphate dehydrogenase (NAD(P)+): DNL43_11165.
  1-Acyl-sn-glycerol 3-phosphate => Phosphatidate. Phosphatidate + CoA <=> 1-Acyl-sn-glycerol 3-phosphate + Acyl-CoA (R02241, EC 2.3.1.51). Catalysed by 1-acyl-sn-glycerol-3-phosphate acyltransferase: DNL43_09320.
  sn-Glycerol 3-phosphate <=> Glycerone phosphate. sn-Glycerol 3-phosphate + NADP+ <=> Glycerone phosphate + NADPH + H+ (R00844, EC 1.1.1.94). Catalysed by glycerol-3-phosphate dehydrogenase (NAD(P)+): DNL43_11165.
  sn-Glycerol 3-phosphate => CDP-glycerol. CTP + sn-Glycerol 3-phosphate <=> Diphosphate + CDP-glycerol (R00856, EC 2.7.7.39). Catalysed by glycerol-3-phosphate cytidylyltransferase: tagD (DNL43_00630).
  sn-Glycerol 3-phosphate => 1-Acyl-sn-glycerol 3-phosphate. Acyl phosphate + sn-Glycerol 3-phosphate <=> 1-Acyl-sn-glycerol 3-phosphate + Orthophosphate (R12241, EC 2.3.1.275). Catalysed by acyl phosphate:glycerol-3-phosphate acyltransferase: DNL43_10030.
  sn-Glycero-3-phosphoethanolamine => Ethanolamine + sn-Glycerol 3-phosphate. sn-Glycero-3-phosphoethanolamine + H2O <=> Ethanolamine + sn-Glycerol 3-phosphate (R01470, EC 3.1.4.46). Catalysed by glycerophosphoryl diester phosphodiesterase: DNL43_05720, DNL43_08895, DNL43_10310.
  CDP-diacylglycerol => Phosphatidylglycerophosphate. CDP-diacylglycerol + sn-Glycerol 3-phosphate <=> CMP + Phosphatidylglycerophosphate (R01801, EC 2.7.8.5). Catalysed by CDP-diacylglycerol---glycerol-3-phosphate 3-phosphatidyltransferase: pgsA (DNL43_09035).
  Phosphatidylglycerol => Cardiolipin. 2 Phosphatidylglycerol <=> Cardiolipin + Glycerol (R07390, EC 2.7.8.-). Catalysed by cardiolipin synthase A/B: cls (DNL43_04015).

This pathway is Glycerophospholipid metabolism - Lentilactobacillus kefiri.
KEGG pathway lkf00564
Class: Metabolism > Lipid metabolism
